AGORA2 Lachnospiraceae nov ERR2221389: Purine synthesis
Organism: Lachnospiraceae nov ERR2221389
11 reactions and 12 genes.
Reactions are grouped by the subsystem they have in other AGORA2 strains.

- N6-(1,2-Dicarboxyethyl)-AMP ⇌ AMP + Fumarate in the cytoplasm. adenylsuccinate lyase (EC 4.3.2.2), encoded by ERR2221389.contigs.RAST.CDS.4088 or ERR2221389.contigs.RAST.CDS.517.
- (S)-2-[5-Amino-1-(5-phospho-D-ribosyl)imidazole-4-carboxamido]succinate ⇌ 5-Amino-1-(5-Phospho-D-ribosyl)imidazole-4-carboxamide + Fumarate in the cytoplasm. adenylosuccinate lyase (EC 4.3.2.2), encoded by ERR2221389.contigs.RAST.CDS.4088 or ERR2221389.contigs.RAST.CDS.517.
- 10-Formyltetrahydrofolate + 5-Amino-1-(5-Phospho-D-ribosyl)imidazole-4-carboxamide ⇌ 5-Formamido-1-(5-phospho-D-ribosyl)imidazole-4-carboxamide + 5,6,7,8-Tetrahydrofolate in the cytoplasm. Phosphoribosylaminoimidazolecarboxamide Formyltransferase (EC 2.1.2.3), encoded by ERR2221389.contigs.RAST.CDS.2183 and ERR2221389.contigs.RAST.CDS.2183.
- H2O + IMP ⇌ 5-Formamido-1-(5-phospho-D-ribosyl)imidazole-4-carboxamide in the cytoplasm. IMP Cyclohydrolase (EC 2.1.2.3, 3.5.4.10), encoded by ERR2221389.contigs.RAST.CDS.2183 and ERR2221389.contigs.RAST.CDS.2183.
- L-glutamine + H2O + 5-Phospho-alpha-D-ribose 1-diphosphate → L-glutamate + Diphosphate + 5-Phospho-beta-D-ribosylamine in the cytoplasm. Glutamine Phosphoribosyldiphosphate Amidotransferase (EC 2.4.2.14), encoded by ERR2221389.contigs.RAST.CDS.4089 or ERR2221389.contigs.RAST.CDS.3894 or ERR2221389.contigs.RAST.CDS.3494.
- ATP + Glycine + 5-Phospho-beta-D-ribosylamine → ADP + N1-(5-Phospho-D-ribosyl)glycinamide + H+ + phosphate in the cytoplasm. phosphoribosylglycinamide synthetase (EC 6.3.4.13), encoded by ERR2221389.contigs.RAST.CDS.3891.
- 10-Formyltetrahydrofolate + N1-(5-Phospho-D-ribosyl)glycinamide → N2-Formyl-N1-(5-phospho-D-ribosyl)glycinamide + H+ + 5,6,7,8-Tetrahydrofolate in the cytoplasm. phosphoribosylglycinamide formyltransferase, irreversible (EC 2.1.2.2), encoded by ERR2221389.contigs.RAST.CDS.3892.
- ATP + N2-Formyl-N1-(5-phospho-D-ribosyl)glycinamide + L-glutamine + H2O → ADP + 2-(Formamido)-N1-(5-phospho-D-ribosyl)acetamidine + L-glutamate + H+ + phosphate in the cytoplasm. Phosphoribosylformylglycinamidine Synthase (EC 6.3.5.3), encoded by unknown gene and ERR2221389.contigs.RAST.CDS.1477 and ERR2221389.contigs.RAST.CDS.1477.
- ATP + 2-(Formamido)-N1-(5-phospho-D-ribosyl)acetamidine → ADP + 5-amino-1-(5-phospho-D-ribosyl)imidazole + 2 H+ + phosphate in the cytoplasm. phosphoribosylaminoimidazole synthase (EC 6.3.3.1), encoded by ERR2221389.contigs.RAST.CDS.3893.
- 5-amino-1-(5-phospho-D-ribosyl)imidazole + ATP + Bicarbonate → 5-amino-1-(5-phospho-D-ribosyl)imidazole-4-carboxylate + ADP + H+ + phosphate in the cytoplasm. Phosphoribosylaminoimidazole carboxylase (EC 4.1.1.21), encoded by ERR2221389.contigs.RAST.CDS.3895 and unknown gene.
- 5-amino-1-(5-phospho-D-ribosyl)imidazole-4-carboxylate + L-aspartate + ATP → (S)-2-[5-Amino-1-(5-phospho-D-ribosyl)imidazole-4-carboxamido]succinate + ADP + H+ + phosphate in the cytoplasm. phosphoribosylaminoimidazolesuccinocarboxamide synthase (EC 6.3.2.6), encoded by ERR2221389.contigs.RAST.CDS.4090.